L-tryptophan biosynthesis in Pandoraea sputorum

Class: Amino-acid biosynthesis. Proteins placed by automatic annotation (unreviewed entries).

Sub-pathway: L-tryptophan from chorismate
Step 1 of 5: anthranilate synthase (EC 4.1.3.27). Genes: trpE (SAMEA4530655_04543, A0A239SUN6)
  chorismate + L-glutamine = anthranilate + pyruvate + L-glutamate + H(+) [RHEA:21732]
Step 2 of 5: anthranilate phosphoribosyltransferase (EC 2.4.2.18). Genes: trpD2 (SAMEA4530655_04554, A0A239SVD2)
  N-(5-phospho-beta-D-ribosyl)anthranilate + diphosphate = 5-phospho-alpha-D-ribose 1-diphosphate + anthranilate [RHEA:11768]
Step 3 of 5: phosphoribosylanthranilate isomerase (EC 5.3.1.24). Genes: trpF (SAMEA4530655_02958, A0A239SKB7)
  N-(5-phospho-beta-D-ribosyl)anthranilate = 1-(2-carboxyphenylamino)-1-deoxy-D-ribulose 5-phosphate [RHEA:21540]
Step 4 of 5: indole-3-glycerol-phosphate synthase (EC 4.1.1.48). Genes: trpC (SAMEA4530655_04555, A0A239SXA6)
  1-(2-carboxyphenylamino)-1-deoxy-D-ribulose 5-phosphate + H(+) = (1S,2R)-1-C-(indol-3-yl)glycerol 3-phosphate + CO2 + H2O [RHEA:23476]
Step 5 of 5: tryptophan synthase (EC 4.2.1.20). Genes: trpA (SAMEA4530655_02955, A0A239SKY3), trpB (SAMEA4530655_02957, A0A239SM97)
  (1S,2R)-1-C-(indol-3-yl)glycerol 3-phosphate + L-serine = D-glyceraldehyde 3-phosphate + L-tryptophan + H2O [RHEA:10532]
